Organism: Solanum tuberosum
Source: MapMan bin assignment (Mercator4 v7, UniTato)

Genes assigned to this bin (1):
- Soltu.DM.08G028310

MapMan bin: 50 > 4 > 5
Identifier: 50.4.5
Parent bin: Enzyme classification > EC_4 lyases
